Pseudonocardia autotrophica NBRC 12743

Carbohydrate-active enzymes of this genome, by CAZy family (locus or protein name [GenBank protein]).
Taxonomy ID: 2074
Lineage: cellular organisms; Bacteria; Bacillati; Actinomycetota; Actinomycetes; Pseudonocardiales; Pseudonocardiaceae; Pseudonocardia
Glycoside Hydrolases (GH) in 47 proteins; GlycosylTransferases (GT) in 60 proteins; Carbohydrate Esterases (CE) in 9 proteins; Carbohydrate-Binding Modules (CBM) in 7 proteins

GH1 (1): Pdca_52570 [BBG04048.1]
GH3 (2): Pdca_14820 [BBG00273.1]; Pdca_52640 (fragment) [BBG04055.1]
GH13 (4): Pdca_54260 [BBG04217.1]; Pdca_41940 (TreY) [BBG02985.1]; Pdca_54250 (GlgE) [BBG04216.1]; Pdca_13790 [BBG00170.1]
GH16 (9): Pdca_07220 [BBF99512.1]; Pdca_17560 [BBG00547.1]; Pdca_27490 [BBG01540.1]; Pdca_30620 [BBG01853.1]; Pdca_02450 [BBF99035.1]; Pdca_07230 [BBF99513.1]; Pdca_07840 [BBF99574.1]; Pdca_32810 [BBG02072.1]; Pdca_69390 [BBG05730.1]
GH39 (2): Pdca_68660 [BBG05657.1]; Pdca_35370 [BBG02328.1]
GH51 (1): Pdca_02320 [BBF99022.1]
GH57 (1): Pdca_54070 [BBG04198.1]
GH65 (1): Pdca_35060 [BBG02297.1]
GH77 (1): Pdca_06450 (MalQ) [BBF99435.1]
GH81 (1): Pdca_16930 [BBG00484.1]
GH123 (1): Pdca_53050 [BBG04096.1]
GH140 (3): Pdca_69680 (fragment) [BBG05759.1]; Pdca_69530 (fragment) [BBG05744.1]; Pdca_08090 [BBF99599.1]
GH183 (1): Pdca_30020 [BBG01793.1]
GH184 (3): Pdca_66500 [BBG05441.1]; Pdca_71310 [BBG05922.1]; Pdca_69480 [BBG05739.1]
GHnc (10): Pdca_53990 [BBG04190.1]; Pdca_22920 [BBG01083.1]; Pdca_64750 [BBG05266.1]; Pdca_09960 [BBF99786.1]; Pdca_52670 [BBG04058.1]; Pdca_09330 [BBF99723.1]; Pdca_40180 [BBG02809.1]; Pdca_69400 [BBG05731.1]; Pdca_12420 [BBG00033.1]; Pdca_52730 [BBG04064.1]
GHnc+CBM50 (2): Pdca_62560 [BBG05047.1]; Pdca_62600 [BBG05051.1]
GT1 (3): Pdca_68130 [BBG05604.1]; Pdca_01260 (fragment) [BBF98916.1]; Pdca_32910 (fragment) [BBG02082.1]
GT2 (22): Pdca_14630 [BBG00254.1]; Pdca_71270 [BBG05918.1]; Pdca_43970 [BBG03188.1]; Pdca_28470 [BBG01638.1]; Pdca_45480 (fragment) [BBG03339.1]; Pdca_01780 [BBF98968.1]; Pdca_67610 [BBG05552.1]; Pdca_33030 [BBG02094.1]; Pdca_33980 [BBG02189.1]; Pdca_01640 [BBF98954.1]; Pdca_16950 [BBG00486.1]; Pdca_01930 [BBF98983.1]; Pdca_07860 [BBF99576.1]; Pdca_61350 [BBG04926.1]; Pdca_56480 [BBG04439.1]; Pdca_68550 [BBG05646.1]; Pdca_67620 [BBG05553.1]; Pdca_68590 (fragment) [BBG05650.1]; Pdca_01430 [BBF98933.1]; Pdca_33020 [BBG02093.1]; Pdca_01750 (Glft2) [BBF98965.1]; Pdca_21590 [BBG00950.1]
GT4 (16): Pdca_44590 [BBG03250.1]; Pdca_11390 [BBF99929.1]; Pdca_22430 [BBG01034.1]; Pdca_54710 [BBG04262.1]; Pdca_25770 [BBG01368.1]; Pdca_59930 [BBG04784.1]; Pdca_53010 [BBG04092.1]; Pdca_61070 (MshA) [BBG04898.1]; Pdca_43890 [BBG03180.1]; Pdca_54080 [BBG04199.1]; Pdca_01410 [BBF98931.1]; Pdca_43360 [BBG03127.1]; Pdca_54310 [BBG04222.1]; Pdca_08120 [BBF99602.1]; Pdca_30590 [BBG01850.1]; Pdca_54290 [BBG04220.1]
GT20 (1): Pdca_63370 (OtsA) [BBG05128.1]
GT28 (1): Pdca_42930 [BBG03084.1]
GT35 (1): Pdca_54240 (GlgP) [BBG04215.1]
GT39 (1): Pdca_09260 [BBF99716.1]
GT51 (4): Pdca_65840 [BBG05375.1]; Pdca_30520 [BBG01843.1]; Pdca_67970 [BBG05588.1]; Pdca_06220 [BBF99412.1]
GT53 (3): Pdca_01790 [BBF98969.1]; Pdca_01760 [BBF98966.1]; Pdca_34400 [BBG02231.1]
GT81 (1): Pdca_13160 [BBG00107.1]
GT85 (1): Pdca_01660 [BBF98956.1]
GT87 (1): Pdca_28920 [BBG01683.1]
GT119 (3): Pdca_42940 [BBG03085.1]; Pdca_51900 [BBG03981.1]; Pdca_00650 (FtsW) [BBF98855.1]
GTnc (2): Pdca_01580 [BBF98948.1]; Pdca_01350 [BBF98925.1]
CE1 (1): Pdca_41430 (LpqC) [BBG02934.1]
CE3 (1): Pdca_57040 [BBG04495.1]
CE9 (1): Pdca_18430 [BBG00634.1]
CE14 (4): Pdca_10520 (McA) [BBF99842.1]; Pdca_36400 [BBG02431.1]; Pdca_11220 (MshB) [BBF99912.1]; Pdca_14010 [BBG00192.1]
CE15 (2): Pdca_69700 [BBG05761.1]; Pdca_25440 [BBG01335.1]
CBM48+GH13 (4): Pdca_54190 (Glgx_2) [BBG04210.1]; Pdca_54320 [BBG04223.1]; Pdca_41930 (Glgx_1) [BBG02984.1]; Pdca_41960 [BBG02987.1]
CBM50 (1): Pdca_34230 [BBG02214.1]